L-phenylalanine biosynthesis in Thalassospira mesophila

Class: Amino-acid biosynthesis. Proteins placed by automatic annotation (unreviewed entries).

Sub-pathway: phenylpyruvate from prephenate
Step 1 of 1: prephenate dehydratase (EC 4.2.1.51). Genes: TMES_02545 (A0A1Y2L490)
  prephenate + H(+) = 3-phenylpyruvate + CO2 + H2O [RHEA:21648]
